Organism: Echinococcus granulosus. Proteins placed by automatic annotation (unreviewed entries).

Other members. Genes: EGR_01392 (W6VAG3)

Pathway: protein lipoylation via exogenous pathway (protein modification) in Echinococcus granulosus.
